WNT mediated activation of DVL

Organism: Bos taurus
Source: Reactome R-BTA-201688

Inferred computationally, by protein orthology, from the curated human pathway; names of forms and residue numbers follow that pathway's proteins.

PMID: 11433294, 19561074, 15459103, 9214626, 18772438, 10990458, 18093802, 20006983, 11336703, 15935773, 14636582, 17529994, 22017973

Part of: TCF dependent signaling in response to WNT

Steps in order:

1. CSNK2-mediated phosphorylation of DVL
Reaction: DVL + ATP -> ADP + p-DVL
Takes place in: cytosol
Catalysed by: Casein kinase II, protein serine/threonine kinase activity (EC 2.7.11.-)
Where:
  DVL = any of DVL1, DVL2, DVL3
  p-DVL = any of phospho-DVL1 {O-phospho-L-serine}, p-DVL2, p-DVL3
  p-DVL2: with phosphorylated residue
  p-DVL3: with phosphorylated residue
  Casein kinase II = complex of 2 CSNK2(A1:A1/A1:A2/A2:A2), 2 CSNK2B
  CSNK2(A1:A1/A1:A2/A2:A2) = any of CSNK2A1 dimer, CSNK2A2 dimer, CSNK2A1:CSNK2A2
  CSNK2A1 dimer = complex of 2 CSNK2A1
  CSNK2A2 dimer = complex of 2 CSNK2A2
  CSNK2A1:CSNK2A2 = complex of CSNK2A2, CSNK2A1
PMID: 7744250, 21285348, 9214626, 10698942, 9192851
Leads to: step 2

2. WNT signaling stimulates CSNK1-dependent phosphorylation of DVL
Reaction: p-DVL + ATP -> pp-DVL + ADP
Takes place in: cytosol
Catalysed by: CSNK1E, protein serine/threonine kinase activity (EC 2.7.11.-)
Where:
  pp-DVL = any of phospho-DVL1 {2 x phosphorylated residue}, pp-DVL2, phospho-DVL3
  pp-DVL2: with 2 x phosphorylated residue
  phospho-DVL3: with 2 x phosphorylated residue
PMID: 11425858, 21285348, 12556519, 10535959, 16965538, 10517632, 11818547
Leads to: step 3

3. Phosphorylated DVL recruits PIP5K1B to the plasma membrane
Reaction: pp-DVL + PIP5K1B -> ppDVL:PIP5K1B
Takes place in: cytosol
Where:
  ppDVL:PIP5K1B = complex of pp-DVL, PIP5K1B
PMID: 18772438
Leads to: step 4

4. DVL-associated PIP5K1B phosphorylates PI4P to PI(4,5)P2
Reaction: PI4P [plasma membrane] + ATP [cytosol] -> ADP [cytosol] + PIP2 [plasma membrane]
Catalysed by: ppDVL:PIP5K1B [cytosol], 1-phosphatidylinositol-4-phosphate 5-kinase activity (EC 2.7.1.68)
Where:
  PI4P = 1-phosphatidyl-1D-myo-inositol 4-phosphate
  PIP2 = 1-phosphatidyl-1D-myo-inositol 4,5-bisphosphate(5-)
PMID: 19561074, 15459103, 18772438, 17569865

Participating genes (8): CSNK1E, CSNK2A1, CSNK2A2, CSNK2B, DVL1, DVL2, DVL3, PIP5K1B